Carbohydrate-active enzymes of one genome, by CAZy family (locus or protein name [GenBank protein]).
Glycoside Hydrolases (GH) in 35 proteins; GlycosylTransferases (GT) in 48 proteins; Carbohydrate Esterases (CE) in 4 proteins; Carbohydrate-Binding Modules (CBM) in 7 proteins

GH1
  E5206_07040 [QCB96714.1]
  E5206_05475 [QCB96442.1]
GH2
  E5206_01060 (UidA) [QCB95693.1]
GH3
  E5206_01045 [QCB95690.1]
  E5206_07410 [QCB96781.1]
GH4
  E5206_07370 [QCB96775.1]
GH13
  E5206_06780 [QCB96670.1]
  E5206_07340 (TreY) [QCB96769.1]
  E5206_19055 [QCB99124.1]
  E5206_19075 (GlgX) [QCB98748.1]
  E5206_19050 (TreS) [QCB98744.1]
GH15
  E5206_04265 [QCB96235.1]
  E5206_05490 [QCB96445.1]
  E5206_10540 [QCB97309.1]
GH18
  E5206_17150 [QCB99087.1]
GH18+CBM5+CBM5
  E5206_18715 [QCB99117.1]
GH25
  E5206_08500 [QCB96962.1]
GH32
  E5206_06280 [QCB96583.1]
  E5206_16000 [QCB98229.1]
GH33
  E5206_02800 [QCB95995.1]
GH38
  E5206_18765 [QCB98699.1]
GH53
  E5206_13825 [QCB97862.1]
GH65
  E5206_01775 [QCB95810.1]
  E5206_01570 [QCB95775.1]
GH76
  E5206_00630 [QCB95616.1]
GH77
  E5206_12780 (MalQ) [QCB97683.1]
GH176
  E5206_00650 [QCB95619.1]
GH184
  E5206_07825 [QCB98909.1]
GHnc
  E5206_03310 (fragment) [QCB96076.1]
  E5206_00365 [QCB95573.1]
  E5206_14240 [QCB97930.1]
GT1
  E5206_14010 [QCB97898.1]
  E5206_13550 [QCB99033.1]
GT2
  E5206_13815 [QCB97860.1]
  E5206_01215 [QCB95718.1]
  E5206_08460 [QCB96954.1]
  E5206_17135 [QCB98418.1]
  E5206_00230 [QCB95551.1]
  E5206_12535 [QCB97643.1]
  E5206_03025 [QCB96031.1]
  E5206_08840 [QCB97020.1]
  E5206_08470 [QCB96956.1]
  E5206_00370 [QCB95574.1]
  E5206_03345 [QCB96082.1]
  E5206_08440 [QCB96951.1]
  E5206_03360 [QCB96085.1]
  E5206_07295 [QCB96761.1]
  E5206_08415 [QCB96946.1]
  E5206_02875 [QCB96007.1]
  E5206_06125 [QCB96555.1]
  E5206_08445 [QCB96952.1]
  E5206_08455 (fragment) [QCB98926.1]
  E5206_18710 [QCB98691.1]
GT4
  E5206_07365 (MshA) [QCB96774.1]
  E5206_06120 [QCB96554.1]
  E5206_11930 [QCB97538.1]
  E5206_14020 [QCB97900.1]
  E5206_16670 [QCB98348.1]
  E5206_06175 [QCB96564.1]
  E5206_14015 [QCB97899.1]
  E5206_12825 (GlgA) [QCB97691.1]
  E5206_17840 [QCB98540.1]
  E5206_00415 (fragment) [QCB98769.1]
GT20
  E5206_19000 [QCB98738.1]
GT26
  E5206_08835 [QCB97019.1]
GT26+GT2+GT2
  E5206_03620 [QCB96125.1]
GT28
  E5206_15580 (MurG) [QCB98158.1]
GT35
  E5206_19060 [QCB98745.1]
GT39
  E5206_17295 [QCB98442.1]
GT51
  E5206_11510 [QCB97465.1]
  E5206_05565 [QCB96457.1]
GT87
  E5206_06685 (fragment) [QCB98884.1]
GT119
  E5206_15585 (FtsW) [QCB98159.1]
  E5206_10905 (FtsW) [QCB98969.1]
  E5206_02780 [QCB95991.1]
  E5206_10900 [QCB97366.1]
GTnc
  E5206_17335 [QCB98449.1]
  E5206_03340 [QCB96081.1]
CE4
  E5206_01575 [QCB95776.1]
CE7
  E5206_02855 [QCB96005.1]
CE9
  E5206_02840 [QCB96003.1]
CE14
  E5206_17455 (McA) [QCB98470.1]
CBM48+GH13
  E5206_07335 (GlgX) [QCB96768.1]
  E5206_07345 (TreZ) [QCB96770.1]
  E5206_19045 [QCB98743.1]
CBM50
  E5206_08360 [QCB96935.1]
  E5206_16180 [QCB98260.1]
CBM50+CBM50+CBM50+GH23
  E5206_15655 [QCB98172.1]

This is Arthrobacter sp. PAMC25564.